EMBL GEMs Thauera humireducens SgZ 1: Alternate Carbon Metabolism
Organism: Thauera humireducens SgZ 1
72 reactions and 63 genes.
The model file names no subsystems; reactions are grouped by the subsystem or pathway that their identifiers have in BiGG, VMH, KEGG or MetaCyc, so a group may be only a fragment of its pathway.

reaction | equation | compartment | EC | gene rule | PMID
2hh24dd hydratase | H2O + 2-Hydroxyhepta-2-4-dienedioate -> 2,4-Dihydroxyhept-2-enedioate | cytosol | - | WP_048708899.1 | -
2,4-dihydroxyhept-2-ene-1,7-dioic acid aldolase | 2,4-Dihydroxyhept-2-enedioate -> Pyruvate + Succinic semialdehyde | cytosol | 4.1.2.52 | WP_004263406.1 | -
5-dehydro-D-gluconate reductase | 5-Dehydro-D-gluconate + H+ + Nicotinamide adenine dinucleotide phosphate - reduced <-> D-Gluconate + Nicotinamide adenine dinucleotide phosphate | cytosol | 1.1.1.69 | WP_082794361.1 or WP_082794399.1 | -
Arabinose-5-phosphate isomerase | D-Ribulose 5-phosphate <-> D-Arabinose 5-phosphate | cytosol | 5.3.1.13 | WP_048708243.1 | -
N-acetylmuramate 6-phosphate hydrolase | N-acetylmuramate 6-phosphate + H2O -> N-Acetyl-D-glucosamine 6-phosphate + D-Lactate | cytosol | 4.2.1.126 | - | -
N-acetylmannosamine 6-phosphate epimerase | N-Acetyl-D-mannosamine 6-phosphate <-> N-Acetyl-D-glucosamine 6-phosphate | cytosol | 5.1.3.9 | - | -
Alcohol dehydrogenase (glycerol) | D-Glyceraldehyde + H+ + Nicotinamide adenine dinucleotide - reduced <-> Glycerol + Nicotinamide adenine dinucleotide | cytosol | 1.1.1.72 | WP_048707321.1 | -
Aldehyde dehydrogenase (propanal, NADP) | H2O + Nicotinamide adenine dinucleotide phosphate + Propanal -> 2 H+ + Nicotinamide adenine dinucleotide phosphate - reduced + Propionate (n-C3:0) | cytosol | - | WP_004261496.1 | -
Acetate-CoA ligase (ADP-forming) | ATP + Coenzyme A + Propionate (n-C3:0) -> ADP + Phosphate + Propanoyl-CoA | cytosol | 6.2.1.13 | WP_048702689.1 or WP_048705870.1 | -
Pyruvate synthase | 2-Oxobutanoate + Coenzyme A + Ferredoxin (oxidized form 4:2) <-> CO2 + H+ + Propanoyl-CoA + Ferredoxin (reduced form 4:2) | cytosol | - | - | -
4-methyl-2-oxopentaoate dehydrogenase (ferredoxin) | 4-Methyl-2-oxopentanoate + Coenzyme A + Ferredoxin (oxidized form 4:2) <-> CO2 + H+ + Isovaleryl-CoA + Ferredoxin (reduced form 4:2) | cytosol | - | - | -
3-methyl-2-oxopentanoate dehydrogenase (ferredoxin) | (S)-3-Methyl-2-oxopentanoate + Coenzyme A + Ferredoxin (oxidized form 4:2) <-> CO2 + H+ + 2-Methylbutanoyl-CoA + Ferredoxin (reduced form 4:2) | cytosol | - | - | -
3-oxoacid CoA-transferase (Succinyl-CoA: 3-methylbutanoate) | Succinyl-CoA + 3-Methylbutanoic acid <-> Succinate + Isovaleryl-CoA | cytosol | - | WP_048706679.1 | -
Propanoyl-CoA: succinate CoA-transferase | Propanoyl-CoA + Succinate -> Propionate (n-C3:0) + Succinyl-CoA | cytosol | 2.8.3.1 | WP_048705618.1 | -
Propionate kinase | ADP + Propanoyl phosphate <-> ATP + Propionate (n-C3:0) | cytosol | 2.7.2.15 | WP_048708113.1 | -
Methylmalonyl-CoA mutase | Succinyl-CoA -> (S)-Methylmalonyl-CoA | cytosol | - | WP_004263800.1 | -
Methylmalonyl-CoA decarboxylase | H+ + (S)-Methylmalonyl-CoA -> CO2 + Propanoyl-CoA | cytosol | 4.1.1.9 | - | -
Phosphate acetyltransferase | Phosphate + Propanoyl-CoA -> Coenzyme A + Propanoyl phosphate | cytosol | 2.3.1.8 | WP_048707602.1 | -
Methylmalonyl-CoA epimerase | (R)-Methylmalonyl-CoA <-> (S)-Methylmalonyl-CoA | cytosol | 5.1.99.1 | WP_048706240.1 | -
Methylmalonyl-CoA mutase | Succinyl-CoA -> (R)-Methylmalonyl-CoA | cytosol | 5.4.99.2 | WP_004263800.1 | -
Aldehyde dehydrogenase (butanal, NAD) | Butanal + H2O + Nicotinamide adenine dinucleotide -> Butyrate (n-C4:0) + 2 H+ + Nicotinamide adenine dinucleotide - reduced | cytosol | - | WP_048707732.1 | -
N-acetyl-D-mannosamine kinase | N-Acetyl-D-mannosamine + ATP -> N-Acetyl-D-mannosamine 6-phosphate + ADP + H+ | cytosol | 2.7.1.60 | WP_004259797.1 | -
L-fucose isomerase | D Arabinose <-> D-Ribulose | cytosol | 5.3.1.3 | WP_048703883.1 | -
3,5-cyclic-nucleotide phosphodiesterase | H2O + Cyclic diguanosine monophosphate -> H+ + 5-Phosphoguanylyl(3->5)guanosine | cytosol | - | WP_004292056.1 or WP_048706644.1 or WP_048707199.1 or WP_048707393.1 or WP_048707511.1 or WP_048709407.1 or WP_048709882.1 or WP_053085818.1 or WP_082794335.1 | -
Cytidine hydrolase | Cytidine + H2O -> Cytosine + D-Ribose | cytosol | 3.2.2.8 | - | -
Ribokinase | ATP + D-Ribose -> ADP + H+ + Alpha-D-Ribose 5-phosphate | cytosol | 2.7.1.15 | - | -
Phosphopentomutase | Alpha-D-Ribose 1-phosphate <-> Alpha-D-Ribose 5-phosphate | cytosol | 5.4.2, 5.4.2.2, 5.4.2.7 | WP_048709429.1 | -
Formyl-CoA Transferase | Formyl-CoA + Oxalate <-> Formate + Oxalyl-CoA | cytosol | 2.8.3.16 | WP_048708214.1 | -
Glycerol-3-phosphate dehydrogenase (NADP) | Glycerol 3-phosphate + Nicotinamide adenine dinucleotide phosphate <-> Dihydroxyacetone phosphate + H+ + Nicotinamide adenine dinucleotide phosphate - reduced | cytosol | 1.1.1.94 | WP_048705692.1 | -
Galactarate dehydratase | D-Galactarate -> 5-Dehydro-4-deoxy-D-glucarate + H2O | cytosol | 4.2.1.42 | WP_048707063.1 | -
5-dehydro-4-deoxyglucarate aldolase | 5-Dehydro-4-deoxy-D-glucarate -> 2-Hydroxy-3-oxopropanoate + Pyruvate | cytosol | 4.1.2.20 | - | -
Hydroxypyruvate isomerase | Hydroxypyruvate <-> 2-Hydroxy-3-oxopropanoate | cytosol | 5.3.1.22 | WP_048705122.1 | -
Tartronate semialdehyde reductase | 2-Hydroxy-3-oxopropanoate + H+ + Nicotinamide adenine dinucleotide - reduced <-> (R)-Glycerate + Nicotinamide adenine dinucleotide | cytosol | 1.1.1.60 | WP_004258354.1 or WP_048706158.1 or WP_048707053.1 | -
Glucarate dehydratase | D-Glucarate -> 5-Dehydro-4-deoxy-D-glucarate + H2O | cytosol | 4.2.1.40 | WP_048707051.1 | -
Hexokinase (D-fructose:ATP) | ATP + D-Fructose -> ADP + D-Fructose 6-phosphate + H+ | cytosol | 2.7.1.4 | WP_048707200.1 | -
Hydroxypyruvate reductase (NADH) | H+ + Hydroxypyruvate + Nicotinamide adenine dinucleotide - reduced -> (R)-Glycerate + Nicotinamide adenine dinucleotide | cytosol | 1.1.1.81 | WP_048707593.1 | -
Ketoinositol reductase | Myo-Inositol + Nicotinamide adenine dinucleotide phosphate <-> H+ + Nicotinamide adenine dinucleotide phosphate - reduced + 2-Inosose | cytosol | - | - | -
Lactaldehyde dehydrogenase | H2O + L-Lactaldehyde + Nicotinamide adenine dinucleotide -> 2 H+ + L-Lactate + Nicotinamide adenine dinucleotide - reduced | cytosol | 1.2.1.22 | WP_004261496.1 or WP_048707321.1 or WP_048707732.1 | -
Malate decarboxylating oxidoreductase (decarboxylating) | D-Malate + Nicotinamide adenine dinucleotide -> CO2 + Nicotinamide adenine dinucleotide - reduced + Pyruvate | cytosol | 1.1.1.83 | WP_048708870.1 | -
2-methylcitrate dehydratase | 2-Methylcitrate -> Cis-2-Methylaconitate + H2O | cytosol | 4.2.1.79 | - | -
2-methylisocitrate dehydratase | Cis-2-Methylaconitate + H2O <-> Methylisocitrate | cytosol | 4.2.1.99 | WP_004253469.1 | -
2-oxopent-4-enoate hydratase | H2O + 2-Oxopent-4-enoate -> 4-Hydroxy-2-oxopentanoate | cytosol | 4.2.1.80 | WP_048708896.1 or WP_048708899.1 | -
4-hydroxy-2-oxopentanoate aldolase | 4-Hydroxy-2-oxopentanoate -> Acetaldehyde + Pyruvate | cytosol | 4.1.3.39 | WP_048705342.1 or WP_048710469.1 | -
Aldehyde dehydrogenase (acetaldehyde, NAD) | Acetaldehyde + H2O + Nicotinamide adenine dinucleotide -> Acetate + 2 H+ + Nicotinamide adenine dinucleotide - reduced | cytosol | 1.2.1.5 | WP_004261496.1 or WP_048707732.1 or WP_048707978.1 | -
Aldehyde dehydrogenase (acetaldehyde, NADP) | Acetaldehyde + H2O + Nicotinamide adenine dinucleotide phosphate -> Acetate + 2 H+ + Nicotinamide adenine dinucleotide phosphate - reduced | cytosol | 1.2.1.5 | WP_004261496.1 | -
Phenylacetate-CoA ligase | ATP + Coenzyme A + Phenylacetic acid -> AMP + Phenylacetyl-CoA + Diphosphate | cytosol | 6.2.1.30 | WP_048706242.1 or WP_048710044.1 | -
Ring 1,2-phenylacetyl-CoA epoxidase (NADPH) | H+ + Nicotinamide adenine dinucleotide phosphate - reduced + O2 + Phenylacetyl-CoA -> H2O + Nicotinamide adenine dinucleotide phosphate + Ring 1,2-epoxyphenylacetyl-CoA | cytosol | - | - | -
Ring 1,2-epoxyphenylacetyl-CoA isomerase (oxepin-CoA forming) | Ring 1,2-epoxyphenylacetyl-CoA <-> 2-oxepin-2(3H)-ylideneacetyl-CoA | cytosol | - | WP_048707005.1 | -
Oxepin-CoA hydrolase/ 3-oxo-5,6-dehydrosuberyl-CoA semialdehyde dehydrogenase (NADP+) | 2-oxepin-2(3H)-ylideneacetyl-CoA + 2 H2O + Nicotinamide adenine dinucleotide phosphate -> 3-oxo-5,6-dehydrosuberyl-CoA + 2 H+ + Nicotinamide adenine dinucleotide phosphate - reduced | cytosol | - | WP_048705897.1 | -
3-oxo-5,6-dehydrosuberyl-CoA thiolase | 3-oxo-5,6-dehydrosuberyl-CoA + Coenzyme A -> 2,3-dehydroadipyl-CoA + Acetyl-CoA | cytosol | 2.3.1.223 | WP_048707005.1 and WP_048708209.1 | -
2,3-dehydroadipyl-CoA hydratase | 2,3-dehydroadipyl-CoA + H2O <-> (3S)-3-Hydroxyadipyl-CoA | cytosol | 4.2.1.17 | WP_048705300.1 or WP_048708044.1 | -
3-hydroxyadipyl-CoA dehydrogenase (NAD+) | (3S)-3-Hydroxyadipyl-CoA + Nicotinamide adenine dinucleotide <-> H+ + Nicotinamide adenine dinucleotide - reduced + 3-Oxoadipyl-CoA | cytosol | 1.1.1.35 | - | -
Phosphoglycolate phosphatase | 2-Phosphoglycolate + H2O -> Glycolate + Phosphate | cytosol | 3.1.3.18 | WP_048708284.1 or WP_053085846.1 | -
Glycolate oxidase | Glycolate + Ubiquinone-8 -> Glyoxylate + Ubiquinol-8 | cytosol | - | (WP_048709449.1 and WP_048709451.1) or (WP_048709449.1 and WP_048709451.1 and WP_048709452.1) | -
Glycolate oxidase | Glycolate + Menaquinone 8 -> Glyoxylate + Menaquinol 8 | cytosol | - | (WP_048709449.1 and WP_048709451.1) or (WP_048709449.1 and WP_048709451.1 and WP_048709452.1) | -
Glycolate oxidase | 2-Demethylmenaquinone 8 + Glycolate -> 2-Demethylmenaquinol 8 + Glyoxylate | cytosol | - | (WP_048709449.1 and WP_048709451.1) or (WP_048709449.1 and WP_048709451.1 and WP_048709452.1) | -
Phosphoglucomutase | D-Glucose 1-phosphate <-> D-Glucose 6-phosphate | cytosol | 5.4.2.5 | WP_053085846.1 | -
Alpha,alpha-trehalose-phosphate synthase (UDP-forming) | D-Glucose 6-phosphate + UDPglucose -> H+ + Alpha,alpha'-Trehalose 6-phosphate + UDP | cytosol | 2.4.1.15 | - | -
Trehalose-phosphatase | H2O + Alpha,alpha'-Trehalose 6-phosphate -> Phosphate + Trehalose | cytosol | 3.1.3.12 | WP_048708113.1 | -
Maltose trehalose isomerase | Trehalose <-> Maltose | cytosol | 5.4.99.16 | - | -
Amylomaltase (maltotriose) | Maltose + Maltotriose -> D-Glucose + Maltotetraose | cytosol | 2.4.1.25 | WP_048709435.1 | -
Amylomaltase (maltotetraose) | Maltose + Maltotetraose -> D-Glucose + Maltopentaose | cytosol | 2.4.1.25 | WP_048709435.1 | -
Amylomaltase (maltopentaose) | Maltose + Maltopentaose -> D-Glucose + Maltohexaose | cytosol | 2.4.1.25 | WP_048709435.1 | -
Amylomaltase (maltohexaose) | Maltose + Maltohexaose -> D-Glucose + Maltoheptaose | cytosol | 2.4.1.25 | WP_048709435.1 | -
Maltooligosyltrehalose synthase (maltopentaose) | Maltopentaose -> Maltotriosyltrehalose | cytosol | - | - | -
Maltooligosyltrehalose trehalohydrolase (maltotriosyltrehalose) | H2O + Maltotriosyltrehalose -> Maltotriose + Trehalose | cytosol | - | - | -
Phosphomannomutase | D-Mannose 1-phosphate <-> D-Mannose 6-phosphate | cytosol | 5.4.2.8 | WP_004258987.1 | -
Taurine dioxygenase | 2-Oxoglutarate + O2 + Taurine -> Aminoacetaldehyde + CO2 + H+ + Sulfite + Succinate | cytosol | 1.14.11.17 | WP_048705004.1 | -
UDPglucose 4-epimerase | UDPglucose <-> UDPgalactose | cytosol | 5.1.3.2 | WP_048706191.1 or WP_048706748.1 or WP_048706753.1 | -
L-xylulokinase | ATP + L-Xylulose -> ADP + H+ + L-Xylulose 5-phosphate | cytosol | 2.7.1.53 | - | -
L-xylulose 5-phosphate 3-epimerase | L-Xylulose 5-phosphate -> L-Ribulose 5-phosphate | cytosol | 5.1.3.22 | - | -
L-ribulose-phosphate 4-epimerase | L-Ribulose 5-phosphate <-> D-Xylulose 5-phosphate | cytosol | 5.1.3.4 | WP_048705002.1 | -